MapMan bin: Vesicle trafficking > ER export trafficking > vesicle tethering
Species: Chlamydomonas reinhardtii
Database: MapMan bin assignment (PLAZA 5.0)
Identifier: 22.1.3
Parent bin: Vesicle trafficking > ER export trafficking
Child terms with annotated genes: Vesicle trafficking > ER export trafficking > vesicle tethering > TRAPP-I tethering complex (6)

Vesicle trafficking > ER export trafficking > vesicle tethering > TRAPP-I tethering complex (6):
- CHLRE_02g077500v5 (uncharacterized protein)
- CHLRE_03g145607v5 (uncharacterized protein)
- CHLRE_03g146467v5 (uncharacterized protein)
- CHLRE_06g289700v5 (uncharacterized protein)
- CHLRE_13g571600v5 (uncharacterized protein)
- CHLRE_16g663650v5 (uncharacterized protein)
